Organism: Shuttleworthella satelles DSM 14600. Proteins placed by automatic annotation (unreviewed entries).

Other members. Genes: dltC (GCWU000342_00550, C4G999)

Pathway: lipoteichoic acid biosynthesis (cell wall biogenesis) in Shuttleworthella satelles DSM 14600.
